Pathway: Ascorbate and aldarate metabolism - Shewanella pealeana
KEGG pathway spl00053
Organism: Shewanella pealeana (Prokaryotes > Bacteria > other Gammaproteobacteria > Shewanella)
Projected from a reference pathway through KEGG orthologs, so not all of it need apply to this organism.
Class: Metabolism > Carbohydrate metabolism

UDP-GlcA/GalA biosynthesis, UDP-Glc => UDP-GlcA => UDP-GalA (module M00999, complete in this genome):
1. UDP-glucose => UDP-glucuronate. UDP-glucose + H2O + 2 NAD+ <=> UDP-glucuronate + 2 NADH + 2 H+ (R00286, EC 1.1.1.22). Catalysed by UDPglucose 6-dehydrogenase: Spea_1418.
2. UDP-glucuronate <=> UDP-D-galacturonate (R01385, EC 5.1.3.6). Catalysed by UDP-glucuronate 4-epimerase: Spea_1419.

Further reactions:
- 2,5-Dioxopentanoate <=> 2-Oxoglutarate. 2,5-Dioxopentanoate + NADP+ + H2O <=> 2-Oxoglutarate + NADPH + H+ (R00264, EC 1.2.1.26). Catalysed by 2,5-dioxopentanoate dehydrogenase: Spea_1702.
- D-Galactaro-1,4-lactone <=> 5-Dehydro-4-deoxy-D-glucarate (R10847, EC 5.5.1.27). Catalysed by D-galactarolactone cycloisomerase: Spea_3858.

Modules complete in this genome:
- UDP-GlcA/GalA biosynthesis, UDP-Glc => UDP-GlcA => UDP-GalA (M00999)
